One subsystem of EMBL GEMs Pelobacter seleniigenes DSM 18267, a genome-scale metabolic model of Pelobacter seleniigenes DSM 18267: 9 reactions and 15 genes.
The model file names no subsystems; reactions are grouped by the subsystem or pathway that their identifiers have in BiGG, VMH, KEGG or MetaCyc, so a group may be only a fragment of its pathway.

reaction | equation | compartment | EC | gene rule | PMID
Alanyl aminopeptidase (cys-gly) | Cys-Gly + H2O => L-Cysteine + Glycine | cytosol | 3.4.13.18 | WP_029909585.1 or WP_029912210.1 or WP_029918203.1 | -
Cysteine Desulfhydrase | L-Cysteine + H2O => Hydrogen sulfide + Ammonium + Pyruvate | cytosol | 4.4.1.8 | WP_029917505.1 | -
Cysteine synthase | O-Acetyl-L-serine + Hydrogen sulfide => Acetate + L-Cysteine + H+ | cytosol | 2.5.1.65 | WP_029914348.1 or WP_029916889.1 or WP_029917527.1 or WP_036683688.1 | -
Sulfate adenyltransferase | ATP + GTP + H2O + Sulfate => Adenosine 5'-phosphosulfate + GDP + Phosphate + Diphosphate | cytosol | 2.7.7.4 | WP_029911174.1 | -
Adenylyl-sulfate kinase | Adenosine 5'-phosphosulfate + ATP => ADP + H+ + 3'-Phosphoadenylyl sulfate | cytosol | 2.7.1.25 | WP_029917849.1 | -
Phosphoadenylyl-sulfate reductase (thioredoxin) | 3'-Phosphoadenylyl sulfate + Reduced thioredoxin => 2 H+ + Adenosine 3',5'-bisphosphate + Sulfite + Oxidized thioredoxin | cytosol | 1.8.4.8 | WP_029916316.1 | -
3',5'-bisphosphate nucleotidase | H2O + Adenosine 3',5'-bisphosphate => AMP + Phosphate | cytosol | 3.1.3.7 | WP_029917817.1 or WP_084167780.1 | -
Serine O-acetyltransferase | Acetyl-CoA + L-Serine <=> O-Acetyl-L-serine + Coenzyme A | cytosol | 2.3.1.30 | WP_029918334.1 | -
O-acetyl-L-serine sulfhydrylase | O-Acetyl-L-serine + Thiosulfate => Acetate + S-Sulfo-L-cysteine | cytosol | 2.5.1.47 | WP_029913226.1 | -

Subsystem: Cysteine Metabolism